Organism: Spongiactinospora gelatinilytica. Proteins placed by automatic annotation (unreviewed entries).

Member: 3-hydroxyacyl-CoA dehydrogenase (EC 1.1.1.35). Genes: C1I98_34160 (A0A2W2ETA2)
  a (3S)-3-hydroxyacyl-CoA + NAD(+) = a 3-oxoacyl-CoA + NADH + H(+) [RHEA:22432]

Pathway: fatty acid beta-oxidation (lipid metabolism) in Spongiactinospora gelatinilytica.
